Threonine and Lysine Metabolism in Pseudooceanicola batsensis HTCC2597
Subsystem of EMBL GEMs Pseudooceanicola batsensis HTCC2597, a genome-scale metabolic model of Pseudooceanicola batsensis HTCC2597. It holds 12 reactions and 15 genes.
The model file names no subsystems; reactions are grouped by the subsystem or pathway that their identifiers have in BiGG, VMH, KEGG or MetaCyc, so a group may be only a fragment of its pathway.

1. Aspartate kinase (ASPK), EC 2.7.2.4
   L-Aspartate + ATP ⇌ 4-Phospho-L-aspartate + ADP  (cytosol)
   Genes: WP_009805327.1 or WP_009807397.1

2. Aspartate-semialdehyde dehydrogenase (ASAD), EC 1.2.1.11
   L-Aspartate 4-semialdehyde + NADP+ + Phosphate ⇌ 4-Phospho-L-aspartate + H+ + NADPH  (cytosol)
   Genes: WP_009806414.1

3. L-allo-threonine dehydrogenase (ATHRDHr), EC 1.1.1.381
   L-Allo-threonine + NADP+ ⇌ L-2-Amino-3-oxobutanoate + H+ + NADPH  (cytosol)

4. Homoserine dehydrogenase (NADPH) (HSDy), EC 1.1.1.3
   L-Homoserine + NADP+ ⇌ L-Aspartate 4-semialdehyde + H+ + NADPH  (cytosol)
   Genes: WP_009804440.1

5. Dihydrodipicolinate synthase (DHDPS)
   L-Aspartate 4-semialdehyde + Pyruvate → 2,3-Dihydrodipicolinate + H+ + 2 H2O  (cytosol)
   Genes: WP_009806644.1 or WP_086000847.1

6. Dihydrodipicolinate reductase (NADPH) (DHDPRy), EC 1.3.1.26
   2,3-Dihydrodipicolinate + H+ + NADPH → NADP+ + 2,3,4,5-Tetrahydrodipicolinate  (cytosol)
   Genes: WP_009806459.1

7. Tetrahydrodipicolinate succinylase (THDPS), EC 2.3.1.117
   H2O + Succinyl-CoA + 2,3,4,5-Tetrahydrodipicolinate → CoA + N-Succinyl-2-L-amino-6-oxoheptanedioate  (cytosol)
   Genes: WP_009807038.1

8. Succinyldiaminopimelate transaminase (SDPTA), EC 2.6.1.17
   2-Oxoglutarate + N-Succinyl-LL-2,6-diaminoheptanedioate ⇌ L-Glutamate + N-Succinyl-2-L-amino-6-oxoheptanedioate  (cytosol)
   Genes: WP_009805522.1 or WP_009806623.1

9. Succinyl-diaminopimelate desuccinylase (SDPDS), EC 3.5.1.18
   H2O + N-Succinyl-LL-2,6-diaminoheptanedioate → LL-2,6-Diaminoheptanedioate + Succinate  (cytosol)
   Genes: WP_009806420.1 or WP_009807034.1

10. Diaminopimelate epimerase (DAPE), EC 5.1.1.7
   LL-2,6-Diaminoheptanedioate ⇌ Meso-2,6-Diaminoheptanedioate  (cytosol)
   Genes: WP_009807068.1

11. Diaminopimelate decarboxylase (DAPDC), EC 4.1.1.20
   Meso-2,6-Diaminoheptanedioate + H+ → CO2 + L-Lysine  (cytosol)
   Genes: WP_009806161.1

12. Threonine synthase (THRS), EC 4.2.3.1
   H2O + O-Phospho-L-homoserine → Phosphate + L-Threonine  (cytosol)
   Genes: WP_009807384.1